Lanosterol biosynthesis in Bondarzewia mesenterica

Class: Terpene metabolism. Proteins placed by automatic annotation (unreviewed entries).

Sub-pathway: lanosterol from farnesyl diphosphate
Step 1 of 3: squalene synthase (EC 2.5.1.21). Genes: EW146_g3856 (A0A4S4LY46)
  2 (2E,6E)-farnesyl diphosphate + NADPH + H(+) = squalene + 2 diphosphate + NADP(+) [RHEA:32295]
  2 (2E,6E)-farnesyl diphosphate + NADH + H(+) = squalene + 2 diphosphate + NAD(+) [RHEA:32299]
Step 2 of 3: squalene monooxygenase (EC 1.14.14.17). Genes: EW146_g1965 (A0A4V3XFW9)
  squalene + reduced [NADPH--hemoprotein reductase] + O2 = (S)-2,3-epoxysqualene + oxidized [NADPH--hemoprotein reductase] + H2O + H(+) [RHEA:25282]
